Organism: Candidatus Providencia siddallii. Proteins placed by automatic annotation (unreviewed entries).

Sub-pathway: 5-phospho-alpha-D-ribose 1-diphosphate from D-ribose 5-phosphate (route I)
Step 1 of 1: ribose-phosphate diphosphokinase (EC 2.7.6.1). Genes: prs (SOFFGTOCOR_0223, A0A0M6W741)
  D-ribose 5-phosphate + ATP = 5-phospho-alpha-D-ribose 1-diphosphate + AMP + H(+) [RHEA:15609]

Not placed at a step:
Member: phosphopentomutase (EC 5.4.2.7). Genes: deoB (SOFFGTOCOR_0336, A0A0M6W7E0)
  alpha-D-ribose 1-phosphate = D-ribose 5-phosphate [RHEA:18793]
  2-deoxy-alpha-D-ribose 1-phosphate = 2-deoxy-D-ribose 5-phosphate [RHEA:27658]

Pathway: 5-phospho-alpha-D-ribose 1-diphosphate biosynthesis (metabolic intermediate biosynthesis) in Candidatus Providencia siddallii.
